Pathway: Pantothenate and CoA biosynthesis - Candidatus Cytomitobacter indipagum
KEGG pathway cip00770
Organism: Candidatus Cytomitobacter indipagum (Prokaryotes > Bacteria > Alphaproteobacteria > Cytomitobacter)
The steps and any description are KEGG's general ones. This genome's genes are matched to them by orthology.
Only part of this genome's gene assignments is listed here.
Class: Metabolism > Metabolism of cofactors and vitamins

Reactions
CoA + Apo-[acyl-carrier protein] => Acyl-carrier protein + Adenosine 3',5'-bisphosphate. CoA + Apo-[acyl-carrier protein] <=> Adenosine 3',5'-bisphosphate + Acyl-carrier protein (R01625, EC 2.7.8.7). Catalysed by holo-[acyl-carrier protein] synthase: acpS (FZC35_01815).
